Sulfur relay system - Candidatus Brocadia sp. Ega_18-Q3-R5-49_MAXAC.112v2
KEGG pathway broc04122
Organism: Candidatus Brocadia sp. Ega_18-Q3-R5-49_MAXAC.112v2 (Prokaryotes > Bacteria > Planctomycetota > Brocadia)
The steps and any description are KEGG's general ones. This genome's genes are matched to them by orthology.
Class: Genetic Information Processing > Folding, sorting and degradation

Interactions and regulation (reference wiring, genes placed by orthology)
- Key: -> activation, -| inhibition, => induced expression, =| repressed expression, --- binding, -+- dissociation, ..> indirect effect, -/- lost interaction, ... state change.
- nifS/IPI25_13095 [iscS] -> IPI25_03555 [TST]
- nifS/IPI25_13095 [iscS] -> IPI25_14235 [tusA]
- IPI25_08775 [moaD] --- moeB
- nifS/IPI25_13095 [iscS] -> moeB

Genes
- nifS (IPI25_12930): cysteine desulfurase NifS [K04487; EC 2.8.1.7]
- IPI25_13095: aminotransferase class V-fold PLP-dependent enzyme [K04487; EC 2.8.1.7]
- IPI25_03555: sulfurtransferase [K01011; EC 2.8.1.1, 2.8.1.2]
- IPI25_14235: sulfurtransferase TusA family protein [K04085; EC 2.8.1.-]
- IPI25_08785: hypothetical protein [K00566; EC 2.8.1.13]
- mnmA (IPI25_12630): tRNA 2-thiouridine(34) synthase MnmA [K00566; EC 2.8.1.13]
- moaA (IPI25_10985): GTP 3',8-cyclase MoaA [K03639; EC 4.1.99.22]
- IPI25_08775: MoaD/ThiS family protein [K03636]
- moeB (IPI25_01175): molybdopterin-synthase adenylyltransferase MoeB [K21029; EC 2.7.7.80]
- moaC (IPI25_10755): cyclic pyranopterin monophosphate synthase MoaC [K03637; EC 4.6.1.17]
- IPI25_13790: MogA/MoaB family molybdenum cofactor biosynthesis protein [K03831; EC 2.7.7.75]
- thiS (IPI25_10630): sulfur carrier protein ThiS [K03154]
- IPI25_04925: sulfurtransferase TusA family protein
- IPI25_13085: sulfurtransferase TusA family protein
